Pathway: RNA polymerase - Ochotona curzoniae (black-lipped pika)
KEGG pathway ocz03020
Organism: Ochotona curzoniae (black-lipped pika) (Eukaryotes > Animals > Mammals > Lagomorpha)
Derived from the reference map by orthology, which does not show that the pathway is active here.
Class: Genetic Information Processing > Transcription

[Genes]
  POLR1A (121165119): DNA-directed RNA polymerase I subunit RPA1 [K02999; EC 2.7.7.6]
  POLR1H (121156309): DNA-directed RNA polymerase I subunit RPA12 [K03000]
  POLR1B (121165076): DNA-directed RNA polymerase I subunit RPA2 [K03002; EC 2.7.7.6]
  POLR1F (121145785): DNA-directed RNA polymerase I subunit RPA43 [K03004]
  POLR1E (121144870): DNA-directed RNA polymerase I subunit RPA49 [K03005]
  POLR2A (121169695): DNA-directed RNA polymerase II subunit RPB1 [K03006; EC 2.7.7.6]
  POLR2J (121151455): DNA-directed RNA polymerase II subunit RPB11 [K03008]
  121167998: DNA-directed RNA polymerase II subunit RPB11 [K03008]
  POLR2B (121146991): DNA-directed RNA polymerase II subunit RPB2 [K03010; EC 2.7.7.6]
  POLR2C (121158057): DNA-directed RNA polymerase II subunit RPB3 [K03011]
  POLR2D (121150347): DNA-directed RNA polymerase II subunit RPB4 [K03012]
  POLR2E (121163224): DNA-directed RNA polymerases I, II, and III subunit RPABC1 [K03013]
  POLR2F (121160281): DNA-directed RNA polymerases I, II, and III subunit RPABC2 [K03014]
  POLR2G (121157585): (RefSeq) DNA-directed RNA polymerase II subunit RPB7 [K03015]
  POLR2H (121171295): DNA-directed RNA polymerases I, II, and III subunit RPABC3 [K03016]
  POLR3A (121153432): DNA-directed RNA polymerase III subunit RPC1 [K03018; EC 2.7.7.6]
  POLR3K (121151826): DNA-directed RNA polymerase III subunit RPC11 [K03019]
  POLR1D (121156249): DNA-directed RNA polymerases I and III subunit RPAC2 [K03020]
  POLR3B (121159648): DNA-directed RNA polymerase III subunit RPC2 [K03021; EC 2.7.7.6]
  POLR3H (121160728): DNA-directed RNA polymerase III subunit RPC8 [K03022]
  POLR3G (121160321): DNA-directed RNA polymerase III subunit RPC7 [K03024]
  POLR3GL (121168536): DNA-directed RNA polymerase III subunit RPC7 [K03024]
  POLR3F (121157484): DNA-directed RNA polymerase III subunit RPC6 [K03025]
  POLR3D (121150462): DNA-directed RNA polymerase III subunit RPC4 [K03026]
  POLR1C (121158605): DNA-directed RNA polymerases I and III subunit RPAC1 [K03027]
  POLR3E (121151618): DNA-directed RNA polymerase III subunit RPC5 [K14721]
  POLR2M (121148528): DNA-directed RNA polymerase II subunit GRINL1A [K21987]
  POLR1G (121153759): DNA-directed RNA polymerase I subunit RPA34 [K25436]
  121166927: DNA-directed RNA polymerase I subunit RPA34 [K25436]
